Organism: Davidia involucrata
Source: MapMan bin assignment (PLAZA 5.0)

Genes assigned to this bin (3):
- Dinv28318
- Dinv31963
- Dinv40195

MapMan bin: Vesicle trafficking > post-Golgi trafficking > clathrin coated vesicle (CCV) machinery > TPLATE cargo co-adaptor complex > component EH
Identifier: 22.3.1.7.7
Parent bin: Vesicle trafficking > post-Golgi trafficking > clathrin coated vesicle (CCV) machinery > TPLATE cargo co-adaptor complex
